A KEGG organism pathway
Organism: Acholeplasma laidlawii (Prokaryotes > Bacteria > Mycoplasmatota > Acholeplasma)
Projected from a reference pathway through KEGG orthologs, so not all of it need apply to this organism.

[Genes]
  ACL_0194: single-strand DNA-binding protein [K03111]
  ACL_0694: single-strand DNA-binding protein [K03111]
  recF (ACL_0005): DNA replication and repair protein [K03629]
  recO (ACL_0947): DNA repair protein [K03584]
  recR (ACL_1400): recombination DNA repair protein [K06187]
  recA (ACL_0890): recombination protein [K03553]
  polA (ACL_0350): DNA polymerase I [K02335; EC 2.7.7.7]
  ruvA (ACL_0369): holliday junction DNA helicase RuvA [K03550]
  ruvB (ACL_0370): holliday junction DNA helicase RuvB [K03551; EC 5.6.2.4]
  recG (ACL_0226): ATP-dependent DNA helicase [K03655; EC 5.6.2.4]
  recD (ACL_0560): ATP-dependent exoDNAse (exonuclease V), alpha subunit [K03581; EC 3.1.11.5]
  dnaE (ACL_0236): DNA polymerase III alpha subunit [K02337; EC 2.7.7.7]
  polC (ACL_0247): DNA polymerase III alpha subunit [K03763; EC 2.7.7.7]
  dnaX (ACL_1402): DNA polymerase III, gamma and tau subunit [K02343; EC 2.7.7.7]
  holA (ACL_0894): DNA polymerase III, delta subunit [K02340; EC 2.7.7.7]
  holB (ACL_0128): DNA polymerase III, delta prime subunit [K02341; EC 2.7.7.7]
  dnaQ (ACL_0893): DNA polymerase III, epsilon subunit [K02342; EC 2.7.7.7]
  ACL_0324: primosomal protein N' [K04066; EC 5.6.2.4]

The pathway described above: Homologous recombination - Acholeplasma laidlawii
KEGG pathway acl03440
Class: Genetic Information Processing > Replication and repair
